Protein modification > phosphorylation > TKL protein kinase superfamily > protein kinase (LRR-V)
Daucus carota, MapMan bin assignment (PLAZA 5.0)

Identifier: 18.4.1.5
Parent bin: Protein modification > phosphorylation > TKL protein kinase superfamily

Genes assigned to this bin (7):
DCAR_024985 DCAR_002200 DCAR_012990 DCAR_019838 DCAR_016086 DCAR_009736 DCAR_004125
